GDP-alpha-D-mannose biosynthesis in Sphingomonas aerolata

Class: Nucleotide-sugar biosynthesis. Proteins placed by automatic annotation (unreviewed entries).

Other members. Genes: C8J24_1908 (A0A2T4YQ87)
